A KEGG organism pathway
Organism: Granulosicoccus antarcticus (Prokaryotes > Bacteria > other Gammaproteobacteria > Granulosicoccus)
Derived from the reference map by orthology, which does not show that the pathway is active here.

Reactions
- 1,3,4,6-Tetrachloro-1,4-cyclohexadiene => 2,4,5-Trichloro-2,5-cyclohexadiene-1-ol. 1,3,4,6-Tetrachloro-1,4-cyclohexadiene + H2O <=> 2,4,5-Trichloro-2,5-cyclohexadiene-1-ol + Hydrochloric acid (R05369, EC 3.8.1.5). Catalysed by haloalkane dehalogenase: linB (IMCC3135_16825), dhaA_1 (IMCC3135_16970), dhmA2 (IMCC3135_16985), dhaA_2 (IMCC3135_17030), dhaA_3 (IMCC3135_28350).
- 2,4,5-Trichloro-2,5-cyclohexadiene-1-ol => 2,5-Dichloro-2,5-cyclohexadiene-1,4-diol. 2,4,5-Trichloro-2,5-cyclohexadiene-1-ol + H2O <=> 2,5-Dichloro-2,5-cyclohexadiene-1,4-diol + Hydrochloric acid (R05370, EC 3.8.1.5). Catalysed by haloalkane dehalogenase: linB, dhaA_1, dhmA2, dhaA_2, dhaA_3.
- Benzene-1,2,4-triol => 2-Maleylacetate. Benzene-1,2,4-triol + Oxygen <=> 2-Maleylacetate (R03891, EC 1.13.11.37). Catalysed by hydroxyquinol 1,2-dioxygenase: chqB (IMCC3135_30335).
- 2,5-Dichloro-carboxymethylenebut-2-en-4-olide => 2,5-Dichloro-4-oxohex-2-enedioate. 2,5-Dichloro-carboxymethylenebut-2-en-4-olide + H2O <=> 2,5-Dichloro-4-oxohex-2-enedioate (R06835, EC 3.1.1.45). Catalysed by carboxymethylenebutenolidase: clcD (IMCC3135_26085).
- Chloroacetic acid => Glycolate. Chloroacetic acid + H2O <=> Glycolate + Hydrochloric acid (R05287, EC 3.8.1.2, 3.8.1.3). Catalysed by 2-haloacid dehalogenase: hdl_IVa (IMCC3135_20240), dhlB (IMCC3135_23545); haloacetate dehalogenase: dehH1 (IMCC3135_09085).
- cis-2-Chloro-4-carboxymethylenebut-2-en-1,4-olide => 2-Chloromaleylacetate. cis-2-Chloro-4-carboxymethylenebut-2-en-1,4-olide + H2O <=> 2-Chloromaleylacetate (R05511, EC 3.1.1.45). Catalysed by carboxymethylenebutenolidase: clcD.
- trans-4-Carboxymethylenebut-2-en-4-olide => 2-Maleylacetate. trans-4-Carboxymethylenebut-2-en-4-olide + H2O <=> 2-Maleylacetate (R06838, EC 3.1.1.45). Catalysed by carboxymethylenebutenolidase: clcD.
- cis-4-Carboxymethylenebut-2-en-4-olide => 2-Maleylacetate. cis-4-Carboxymethylenebut-2-en-4-olide + H2O <=> 2-Maleylacetate (R03893, EC 3.1.1.45). Catalysed by carboxymethylenebutenolidase: clcD.
- Protoanemonin => cis-Acetylacrylate. Protoanemonin + H2O <=> cis-Acetylacrylate (R05510, EC 3.1.1.45). Catalysed by carboxymethylenebutenolidase: clcD.
- beta-1,2,3,4,5,6-Hexachlorocyclohexane => beta-2,3,4,5,6-Pentachlorocyclohexanol. beta-1,2,3,4,5,6-Hexachlorocyclohexane + H2O <=> beta-2,3,4,5,6-Pentachlorocyclohexanol + Hydrochloric acid (R07669, EC 3.8.1.5). Catalysed by haloalkane dehalogenase: linB, dhaA_1, dhmA2, dhaA_2, dhaA_3.
- beta-2,3,4,5,6-Pentachlorocyclohexanol => beta-2,3,5,6-Tetrachloro-1,4-cyclohexanediol. beta-2,3,4,5,6-Pentachlorocyclohexanol + H2O <=> beta-2,3,5,6-Tetrachloro-1,4-cyclohexanediol + Hydrochloric acid (R07670, EC 3.8.1.5). Catalysed by haloalkane dehalogenase: linB, dhaA_1, dhmA2, dhaA_2, dhaA_3.
- 2,3,5-Trichlorodienelactone => 2,3,5-Trichloromaleylacetate. 2,3,5-Trichlorodienelactone + H2O <=> 2,3,5-Trichloromaleylacetate (R09136, EC 3.1.1.45). Catalysed by carboxymethylenebutenolidase: clcD.

This pathway is Chlorocyclohexane and chlorobenzene degradation - Granulosicoccus antarcticus.
KEGG pathway gai00361
Class: Metabolism > Xenobiotics biodegradation and metabolism
